Selenocompound metabolism - Paenibacillus nuruki
KEGG pathway pnk00450
Organism: Paenibacillus nuruki (Prokaryotes > Bacteria > Bacilli > Paenibacillus)
Derived from the reference map by orthology, which does not show that the pathway is active here.
Class: Metabolism > Metabolism of other amino acids

[Reactions]
  L-Selenocysteine => L-Alanine + Hydrogen selenide. L-Selenocysteine + Reduced acceptor <=> Hydrogen selenide + L-Alanine + Acceptor (R03599, EC 4.4.1.16). Catalysed by cysteine desulfurase / selenocysteine lyase: sufS (AASFL403_12145).
  Selenate => Adenylyl selenate. ATP + Selenate <=> Diphosphate + Adenylyl selenate (R04929, EC 2.7.7.4). Catalysed by sulfate adenylyltransferase: AASFL403_22620.
  L-Selenocysteine => L-Selenocystathionine. O-Phosphorylhomoserine + L-Selenocysteine <=> L-Selenocystathionine + Orthophosphate (R04944, EC 2.5.1.48). Catalysed by cystathionine gamma-synthase: AASFL403_12530.
  L-Selenocystathionine => Selenohomocysteine. L-Selenocystathionine + H2O <=> Selenohomocysteine + Ammonia + Pyruvate (R04941, EC 4.4.1.13). Catalysed by cysteine-S-conjugate beta-lyase: AASFL403_12525; cysteine-S-conjugate beta-lyase: AASFL403_01590.
  Selenohomocysteine => L-Selenomethionine. Selenohomocysteine + 5-Methyltetrahydropteroyltri-L-glutamate <=> L-Selenomethionine + Tetrahydropteroyltri-L-glutamate (R09365, EC 2.1.1.13, 2.1.1.14). Catalysed by 5-methyltetrahydrofolate--homocysteine methyltransferase: metH (AASFL403_06095); 5-methyltetrahydropteroyltriglutamate--homocysteine methyltransferase: metE (AASFL403_09485); methionine synthase / methylenetetrahydrofolate reductase (NADH): AASFL403_04150.
  L-Selenomethionine => Selenomethionyl-tRNA(Met). ATP + L-Selenomethionine + tRNA(Met) <=> AMP + Diphosphate + Selenomethionyl-tRNA(Met) (R04773, EC 6.1.1.10). Catalysed by methionyl-tRNA synthetase: metG (AASFL403_04455).
  L-Selenocysteine => L-Selenocystathionine. O-Succinyl-L-homoserine + L-Selenocysteine <=> L-Selenocystathionine + Succinate (R04946, EC 2.5.1.48). Catalysed by cystathionine gamma-synthase: AASFL403_12530.
  Selenite => Hydrogen selenide. Hydrogen selenide + 3 NADP+ + 3 H2O <=> Selenite + 3 NADPH + 5 H+ (R03596, EC 1.8.1.9). Catalysed by thioredoxin reductase (NADPH): trxB (AASFL403_00405), AASFL403_07185, trxB (AASFL403_18225).
  Methylselenic acid => Methaneselenol. 2 NADPH + 2 H+ + Methylselenic acid <=> 2 NADP+ + 2 H2O + Methaneselenol (R09372, EC 1.8.1.9). Catalysed by thioredoxin reductase (NADPH): trxB, AASFL403_07185.
